Mismatch repair - Kurthia sp. 11kri321
KEGG pathway kur03430
Organism: Kurthia sp. 11kri321 (Prokaryotes > Bacteria > Bacilli > Kurthia)
Projected from a reference pathway through KEGG orthologs, so not all of it need apply to this organism.
Class: Genetic Information Processing > Replication and repair

Genes
- mutS (ASO14_2065): DNA mismatch repair protein MutS [K03555]
- ASO14_929: MutS2 family protein [K07456]
- mutL (ASO14_2064): DNA mismatch repair MutL family protein [K03572]
- ASO14_2599: hypothetical protein [K03657; EC 5.6.2.4]
- ASO14_2647: hypothetical protein [K03657; EC 5.6.2.4]
- pcrA (ASO14_404): ATP-dependent DNA helicase PcrA [K03657; EC 5.6.2.4]
- xseA (ASO14_1271): exodeoxyribonuclease VII, large subunit [K03601; EC 3.1.11.6]
- xseB (ASO14_1272): exodeoxyribonuclease VII, small subunit [K03602; EC 3.1.11.6]
- recJ (ASO14_1038): single-stranded-DNA-specific exonuclease RecJ [K07462; EC 3.1.-.-]
- ssbB (ASO14_2512): single-stranded DNA-binding protein ssbB [K03111]
- ssb (ASO14_2912): single-stranded DNA-binding family protein [K03111]
- ssb (ASO14_1196): single-stranded DNA-binding family protein [K03111]
- dnaE (ASO14_882): DNA polymerase III, alpha subunit [K02337; EC 2.7.7.7]
- polC (ASO14_2110): DNA polymerase III, alpha subunit, Gram-positive type [K03763; EC 2.7.7.7]
- dnaN (ASO14_2896): DNA polymerase III, beta subunit [K02338; EC 2.7.7.7]
- dnaX (ASO14_2875): DNA polymerase III, subunit gamma and tau [K02343; EC 2.7.7.7]
- holA (ASO14_1099): DNA polymerase III, delta subunit [K02340; EC 2.7.7.7]
- ASO14_2862: hypothetical protein [K02341; EC 2.7.7.7]
- ASO14_658: exonuclease, DNA polymerase III, epsilon subunit family domain protein [K02342; EC 2.7.7.7]
- ASO14_1752: hypothetical protein [K02342; EC 2.7.7.7]
- ligA (ASO14_407): DNA ligase, NAD-dependent [K01972; EC 6.5.1.2]
